MapMan bin: Protein degradation > 26S proteasome > 20S core protease > alpha-type subunits > alpha type-5 component
Species: Galdieria sulphuraria
Database: MapMan bin assignment (Mercator4 X4, Ensembl Plants 39)
Identifier: 19.2.1.1.5
Parent bin: Protein degradation > 26S proteasome > 20S core protease > alpha-type subunits

Genes assigned to this bin (1):
- Gasu_15880 (20S proteasome subunit alpha 5)
